Death Receptor Signaling

Organism: Caenorhabditis elegans
Source: Reactome R-CEL-73887; GO: cell surface receptor signaling pathway (GO:0007166)

Inferred computationally, by protein orthology, from the curated human pathway; names of forms and residue numbers follow that pathway's proteins.

Part of: Signaling Pathways
Contains the pathways:
- p75 NTR receptor-mediated signalling
- TNF signaling

Members (sub-pathways included) (31): C49C3.10, F52C6.3, Y51B9A.9, ced-10, cgef-1, cyld-1, dnbp-1, ect-2, ephx-1, exc-5, gpa-12, itsn-1, jnk-1, kgb-1, kgb-2, let-70, mib-1, osg-1, pix-1, rhgf-1, rhgf-2, rhgf-3, rho-1, sos-1, tag-77, ubc-24, ubq-1, ubq-2, uig-1, unc-73, vav-1